Pentose phosphate pathway in Spiroplasma taiwanense CT 1
Subsystem of EMBL GEMs Spiroplasma taiwanense CT 1, a genome-scale metabolic model of Spiroplasma taiwanense CT 1. It holds 7 reactions and 8 genes.
The model file names no subsystems; reactions are grouped by the subsystem or pathway that their identifiers have in BiGG, VMH, KEGG or MetaCyc, so a group may be only a fragment of its pathway.

- D-Glucose 6-phosphate ⇌ Beta D glucose 6 phosphate in the cytosol. Glucose 6 phosphate isomerase (EC 5.3.1.9), encoded by WP_020834626.1.
- Alpha-D-Ribose 5-phosphate ⇌ D-Ribulose 5-phosphate in the cytosol. Ribose-5-phosphate isomerase (EC 5.3.1.6), encoded by WP_020833885.1 or WP_020834455.1.
- D-Ribulose 5-phosphate ⇌ D-Xylulose 5-phosphate in the cytosol. Ribulose 5-phosphate 3-epimerase (EC 5.1.3.1), encoded by WP_020834448.1 or WP_020834661.1.
- Alpha-D-Ribose 5-phosphate + D-Xylulose 5-phosphate ⇌ Glyceraldehyde 3-phosphate + Sedoheptulose 7-phosphate in the cytosol. Transketolase (EC 2.2.1.1), encoded by WP_020834418.1.
- D-Erythrose 4-phosphate + D-Xylulose 5-phosphate ⇌ D-Fructose 6-phosphate + Glyceraldehyde 3-phosphate in the cytosol. Transketolase (EC 2.2.1.1), encoded by WP_020834418.1.
- ATP + Sedoheptulose 7-phosphate → ADP + H+ + Sedoheptulose 1,7-bisphosphate in the cytosol. Phosphofructokinase (s7p) (EC 2.7.1.11), encoded by WP_020834031.1.
- Sedoheptulose 1,7-bisphosphate ⇌ Dihydroxyacetone phosphate + D-Erythrose 4-phosphate in the cytosol. Sedoheptulose 1,7-bisphosphate D-glyceraldehyde-3-phosphate-lyase (EC 4.1.2.13), encoded by WP_020834510.1.

Genes: WP_020834510.1, WP_020834626.1, WP_020834031.1, WP_020834448.1, WP_020834661.1, WP_020833885.1, WP_020834455.1, WP_020834418.1